# Amino acid metabolism > degradation > methionine > methionine gamma-lyase

Organism: Triticum turgidum
Source: MapMan bin assignment (PLAZA 5.0)

Genes assigned to this bin (3):
- TRITD1Bv1G117860
- TRITD1Av1G118450
- TRITD6Bv1G001230

Identifier: 4.2.9.1
Parent bin: Amino acid metabolism > degradation > methionine
